A KEGG organism pathway
Organism: Rhodoferax saidenbachensis (Prokaryotes > Bacteria > Betaproteobacteria > Rhodoferax)
Projected from a reference pathway through KEGG orthologs, so not all of it need apply to this organism.
Only part of this genome's gene assignments is listed here.

Genes
RS694_19615: serine protein kinase RIO [K07178; EC 2.7.11.1]

This pathway is Ribosome biogenesis in eukaryotes - Rhodoferax saidenbachensis.
KEGG pathway rsb03008
Class: Genetic Information Processing > Translation
